Organism: Bizionia paragorgiae. Proteins placed by automatic annotation (unreviewed entries).

Sub-pathway: CTP from cytidine
Step 1 of 3: uridine/cytidine kinase (EC 2.7.1.48). Genes: SAMN04487990_1233 (A0A1H4CYI7)
  uridine + ATP = UMP + ADP + H(+) [RHEA:16825]
  cytidine + ATP = CMP + ADP + H(+) [RHEA:24674]

Pathway: CTP biosynthesis via salvage pathway (pyrimidine metabolism) in Bizionia paragorgiae.
